Pathway: Glycerolipid metabolism - Agrobacterium larrymoorei
KEGG pathway alf00561
Organism: Agrobacterium larrymoorei (Prokaryotes > Bacteria > Alphaproteobacteria > Agrobacterium)
Derived from the reference map by orthology, which does not show that the pathway is active here.
Class: Metabolism > Lipid metabolism

[Reactions]
1-Acyl-sn-glycerol 3-phosphate => Phosphatidate. Phosphatidate + CoA <=> 1-Acyl-sn-glycerol 3-phosphate + Acyl-CoA (R02241, EC 2.3.1.51). Catalysed by 1-acyl-sn-glycerol-3-phosphate acyltransferase: CFBP5473_18255.
Glycerol => sn-Glycerol 3-phosphate. ATP + Glycerol <=> ADP + sn-Glycerol 3-phosphate (R00847, EC 2.7.1.30). Catalysed by glycerol kinase: glpK (CFBP5473_03905), CFBP5473_20095.
Acyl phosphate + sn-Glycerol 3-phosphate => 1-Acyl-sn-glycerol 3-phosphate. Acyl phosphate + sn-Glycerol 3-phosphate <=> 1-Acyl-sn-glycerol 3-phosphate + Orthophosphate (R12241, EC 2.3.1.275). Catalysed by acyl phosphate:glycerol-3-phosphate acyltransferase: plsY (CFBP5473_09040), CFBP5473_09865.
1,2-Diacyl-sn-glycerol => Phosphatidate. ATP + 1,2-Diacyl-sn-glycerol <=> ADP + Phosphatidate (R02240, EC 2.7.1.107). Catalysed by diacylglycerol kinase (ATP): CFBP5473_06545.
Digalactosyl-diacylglycerol => 1,2-Diacyl-3-beta-D-galactosyl-sn-glycerol. Digalactosyl-diacylglycerol + H2O <=> 1,2-Diacyl-3-beta-D-galactosyl-sn-glycerol + D-Galactose (R04470, EC 3.2.1.22). Catalysed by alpha-galactosidase: CFBP5473_20905.
1,2-Diacyl-sn-glycerol => 1,2-Diacyl-3-alpha-D-glucosyl-sn-glycerol. UDP-glucose + 1,2-Diacyl-sn-glycerol <=> UDP + 1,2-Diacyl-3-alpha-D-glucosyl-sn-glycerol (R10850, EC 2.4.1.337). Catalysed by 1,2-diacylglycerol 3-alpha-glucosyltransferase/glucuronosyltransferase: CFBP5473_03965.
Glycerone => Glycerone phosphate. Phosphoenolpyruvate + Glycerone <=> Pyruvate + Glycerone phosphate (R01012, EC 2.7.1.121). Catalysed by phosphoenolpyruvate---glycerone phosphotransferase subunit DhaK: CFBP5473_16435, CFBP5473_16445; phosphoenolpyruvate---glycerone phosphotransferase subunit DhaL: dhaL (CFBP5473_16440), dhaL (CFBP5473_16450).
D-Glyceraldehyde <=> D-Glycerate. D-Glyceraldehyde + NAD+ + H2O <=> D-Glycerate + NADH + H+ (R01752, EC 1.2.1.3). Catalysed by aldehyde dehydrogenase (NAD+): CFBP5473_24455.
D-Glycerate => 2-Phospho-D-glycerate. D-Glycerate + ATP <=> 2-Phospho-D-glycerate + ADP (R08572, EC 2.7.1.165). Catalysed by glycerate 2-kinase: CFBP5473_24320, CFBP5473_08855, CFBP5473_24520.
Glycerol <=> D-Glyceraldehyde. Glycerol + NADP+ <=> D-Glyceraldehyde + NADPH + H+ (R01041, EC 1.1.1.2). Catalysed by alcohol dehydrogenase (NADP+): CFBP5473_05940, CFBP5473_23290.
Acyl-[acyl-carrier protein] => Acyl phosphate. Acyl-[acyl-carrier protein] + Orthophosphate <=> Acyl phosphate + Acyl-carrier protein (R12240, EC 2.3.1.274). Catalysed by phosphate acyltransferase: plsX (CFBP5473_09735).
